Cytokinins 9-N-glucoside biosynthesis

Organism: Oryza glaberrima
Source: Plant Reactome R-OGL-1119375; GO: cytokinin biosynthetic process (GO:0009691)

Inferred computationally, by protein orthology, from the curated rice pathway; names of forms and residue numbers follow that pathway's proteins.

Part of: Hormone signaling, transport, and metabolism

Steps (the source gives no order):

Reaction 1: trans-zeatin+UDP-D-glucose->trans-zeatin-9-N-glucoside+UDP
trans-zeatin + UDP-Glc => trans-zeatin-9-N-glucoside + UDP
Compartment: cytosol
Where:
  UDP-Glc = UDP-alpha-D-glucose(2-)
  trans-zeatin-9-N-glucoside = 9-(alpha-D-glucosyl)-trans-zeatin

Reaction 2: dihydrozeatin+UDP-D-glucose->dihydrozeatin-9-N-glucoside+UDP
dihydrozeatin + UDP-Glc => dihydrozeatin-9-N-glucoside + UDP
Compartment: cytosol
Where:
  dihydrozeatin-9-N-glucoside = 9-(alpha-D-glucosyl)dihydrozeatin

Reaction 3: isopentenyladenine+UDP-D-glucose->isopentenyladenine-9-N-glucoside+UDP
isopentenyladenine + UDP-Glc => isopentenyladenine-9-N-glucoside + UDP
Compartment: cytosol
Catalysed by: UDP glucosyltransferase, hexosyltransferase activity (EC 2.4.1)
Where:
  isopentenyladenine = N(6)-dimethylallyladenine
  isopentenyladenine-9-N-glucoside = 9-(alpha-D-glucosyl)-N(6)-isopentenyladenine
  UDP glucosyltransferase = any of LOC127766058, LOC127757681, LOC127757660, LOC127757671

Reaction 4: benzyladenine+UDP-D-glucose->benzyladenine-9-N-glucoside+UDP
benzyladenine + UDP-Glc => benzyladenine-9-N-glucoside + UDP
Compartment: cytosol
Where:
  benzyladenine = N-benzyladenine
  benzyladenine-9-N-glucoside = N-benzyl-9-(alpha-D-glucosyl)adenine

Reaction 5: kinetin+UDP-D-glucose->kinetin-9-N-glucoside+UDP
kinetin + UDP-Glc => kinetin-9-N-glucoside + UDP
Compartment: cytosol
Where:
  kinetin-9-N-glucoside = 9-(alpha-D-glucosyl)kinetin

Reaction 6: cis-zeatin+UDP-D-glucose->cis-zeatin-9-N-glucoside+UDP
cis-zeatin + UDP-Glc => cis-zeatin-9-N-glucoside + UDP
Compartment: cytosol
Where:
  cis-zeatin-9-N-glucoside = 9-(alpha-D-glucosyl)-cis-zeatin

Genes (4): LOC127757660, LOC127757671, LOC127757681, LOC127766058